LPS lipid A biosynthesis in Coprobacter fastidiosus NSB1 = JCM 33896

Class: Bacterial outer membrane biogenesis. Proteins placed by automatic annotation (unreviewed entries).

Member: UDP-3-O-(3-hydroxymyristoyl)glucosamine N-acyltransferase (EC 2.3.1.191). Genes: lpxD (BC742_2104, A0A495VMJ6)
  a UDP-3-O-[(3R)-3-hydroxyacyl]-alpha-D-glucosamine + a (3R)-hydroxyacyl-[ACP] = a UDP-2-N,3-O-bis[(3R)-3-hydroxyacyl]-alpha-D-glucosamine + holo-[ACP] + H(+) [RHEA:53836]
